A6IVW8
Organism: Rattus norvegicus (translated from human by orthology)
Evidence: text mining, prediction, high-throughput screens or automatic expansion of pathway diagrams; not curated as such by hand
Identifier: A6IVW8

Text-mined or predicted regulation:
Transcription factors without a cited paper, each regulates transcription of A6IVW8: Fos [JASPAR, PAZAR, DoRothEA confidence C]; Hnf4a, Tfap2c, Tp53 [PAZAR, DoRothEA confidence D]